Ubiquinone biosynthesis in Thalictrum thalictroides

Class: Cofactor biosynthesis. Proteins placed by automatic annotation (unreviewed entries).

Member: 2-methoxy-6-polyprenyl-1,4-benzoquinol methylase (EC 2.1.1.201). Genes: COQ5 (FRX31_004103, A0A7J6XBF9)
  a 2-methoxy-6-(all-trans-polyprenyl)benzene-1,4-diol + S-adenosyl-L-methionine = a 5-methoxy-2-methyl-3-(all-trans-polyprenyl)benzene-1,4-diol + S-adenosyl-L-homocysteine + H(+) [RHEA:28286]
Member: 3-demethylubiquinol 3-O-methyltransferase (EC 2.1.1.64); polyprenyldihydroxybenzoate methyltransferase (EC 2.1.1.114). Genes: COQ3 (FRX31_020282, A0A7J6W0K1)
  a 3-demethylubiquinol + S-adenosyl-L-methionine = a ubiquinol + S-adenosyl-L-homocysteine + H(+) [RHEA:44380]
  a 3-demethylubiquinone + S-adenosyl-L-methionine = a ubiquinone + S-adenosyl-L-homocysteine [RHEA:81215]
  a 3,4-dihydroxy-5-(all-trans-polyprenyl)benzoate + S-adenosyl-L-methionine = a 4-hydroxy-3-methoxy-5-(all-trans-polyprenyl)benzoate + S-adenosyl-L-homocysteine + H(+) [RHEA:44452]
Member: 4-hydroxybenzoate polyprenyltransferase (EC 2.5.1.39). Genes: FRX31_032942 (A0A7J6UXW7)
  an all-trans-polyprenyl diphosphate + 4-hydroxybenzoate = a 4-hydroxy-3-(all-trans-polyprenyl)benzoate + diphosphate [RHEA:44504]
Member: 4-hydroxy-3-methoxy-5-polyprenylbenzoate decarboxylase (EC 4.1.1.130). Genes: FRX31_018147 (A0A7J6W651), FRX31_009058 (A0A7J6WWT2)
  a 4-hydroxy-3-methoxy-5-(all-trans-polyprenyl)benzoate + H(+) = a 2-methoxy-6-(all-trans-polyprenyl)phenol + CO2 [RHEA:81179]
Other members. Genes: FRX31_029915 (A0A7J6V7D7), FRX31_010705 (A0A7J6WQQ9)
